Pentose phosphate pathway in Alicyclobacillus macrosporangiidus CPP55
Subsystem of EMBL GEMs Alicyclobacillus macrosporangiidus CPP55, a genome-scale metabolic model of Alicyclobacillus macrosporangiidus CPP55. It holds 11 reactions and 10 genes.
The model file names no subsystems; reactions are grouped by the subsystem or pathway that their identifiers have in BiGG, VMH, KEGG or MetaCyc, so a group may be only a fragment of its pathway.

1. 2-dehydro-3-deoxy-phosphogluconate aldolase, EC 4.1.2.55
   2-Dehydro-3-deoxy-D-gluconate 6-phosphate => Glyceraldehyde 3-phosphate + Pyruvate  (cytosol)
   Genes: WP_029420953.1

2. Transaldolase, EC 2.2.1.2
   Glyceraldehyde 3-phosphate + Sedoheptulose 7-phosphate <=> D-Erythrose 4-phosphate + D-Fructose 6-phosphate  (cytosol)
   Genes: WP_029422248.1

3. Sedoheptulose 1,7-bisphosphate D-glyceraldehyde-3-phosphate-lyase, EC 4.1.2.13
   Sedoheptulose 1,7-bisphosphate <=> Dihydroxyacetone phosphate + D-Erythrose 4-phosphate  (cytosol)
   Genes: WP_081841664.1

4. Transketolase, EC 2.2.1.1
   D-Erythrose 4-phosphate + D-Xylulose 5-phosphate <=> D-Fructose 6-phosphate + Glyceraldehyde 3-phosphate  (cytosol)
   Genes: WP_051663642.1

5. Transketolase, EC 2.2.1.1
   Alpha-D-Ribose 5-phosphate + D-Xylulose 5-phosphate <=> Glyceraldehyde 3-phosphate + Sedoheptulose 7-phosphate  (cytosol)
   Genes: WP_051663642.1

6. Phosphofructokinase (s7p), EC 2.7.1.11
   ATP + Sedoheptulose 7-phosphate => ADP + H+ + Sedoheptulose 1,7-bisphosphate  (cytosol)
   Genes: WP_029421358.1

7. Glucose 6-phosphate dehydrogenase, EC 1.1.1.49
   D-Glucose 6-phosphate + NADP+ <=> 6-phospho-D-glucono-1,5-lactone + H+ + NADPH  (cytosol)
   Genes: WP_029423085.1

8. Glucose 6 phosphate isomerase, EC 5.3.1.9
   D-Glucose 6-phosphate <=> Beta D glucose 6 phosphate  (cytosol)
   Genes: WP_029421201.1

9. Phosphogluconate dehydrogenase, EC 1.1.1.44
   6-Phospho-D-gluconate + NADP+ => CO2 + NADPH + D-Ribulose 5-phosphate  (cytosol)
   Genes: WP_029423082.1

10. Ribulose 5-phosphate 3-epimerase, EC 5.1.3.1
   D-Ribulose 5-phosphate <=> D-Xylulose 5-phosphate  (cytosol)
   Genes: WP_029420567.1

11. Ribose-5-phosphate isomerase, EC 5.3.1.6
   Alpha-D-Ribose 5-phosphate <=> D-Ribulose 5-phosphate  (cytosol)
   Genes: WP_029422272.1

Genes: WP_029420953.1, WP_081841664.1, WP_029423085.1, WP_029421201.1, WP_029423082.1, WP_029421358.1, WP_029420567.1, WP_029422272.1, WP_029422248.1, WP_051663642.1